RNA processing > mRNA silencing > miRNA pathway > DCL1-HYL1 miRNA biogenesis complex > component TOUGH
Glycine max, MapMan bin assignment (PLAZA 5.0)

Identifier: 16.9.2.1.4
Parent bin: RNA processing > mRNA silencing > miRNA pathway > DCL1-HYL1 miRNA biogenesis complex

Genes assigned to this bin (2):
- LOC100796934 (G patch domain-containing protein TGH)
- LOC100500422 (uncharacterized LOC100500422)
